Isoleucine, leucine, valine biosynthesis in Methyloligella GL2

Genome GCF_013341275.1 (Alphaproteobacteria); 10 of 11 orthologous groups present.

- IlvA, Threonine deaminase (COG1171; EC 4.3.1.19): HT051_RS12670 (WP_174542375.1, 400 aa)
- IlvB, Acetolactate synthase large subunit (COG0028; EC 2.2.1.6): HT051_RS11210 (WP_174542109.1, 588 aa)
- IlvH, Acetolactate synthase small subunit (COG0440; EC 2.2.1.6): HT051_RS11195 (WP_246810253.1, 162 aa)
- IlvC, Ketol-acid reductoisomerase (COG0059; EC 1.1.1.86): HT051_RS11190 (WP_174542106.1, 339 aa)
- IlvD, Dihydroxyacid dehydratase (COG0129; EC 4.2.1.9): HT051_RS09970 (WP_174541893.1, 574 aa)
- LeuA, Isopropylmalate synthase (COG0119; EC 2.3.3.13): HT051_RS06870 (WP_174541350.1, 534 aa), HT051_RS11180 (WP_174542104.1, 524 aa)
- LeuC, 3-isopropylmalate dehydratase large subunit (COG0065; EC 4.2.1.33): HT051_RS02430 (WP_174540561.1, 476 aa)
- LeuD, 3-isopropylmalate dehydratase small subunit (COG0066; EC 4.2.1.33): HT051_RS02405 (WP_174540556.1, 201 aa)
- IlvE, Branched-chain amino acid aminotransferase (COG0115; EC 2.6.1.42): HT051_RS06010 (WP_174541195.1, 298 aa), HT051_RS10135 (WP_174541918.1, 615 aa), HT051_RS10920 (WP_174542058.1, 283 aa)
- AspB, Alanine aminotransferase (COG0436; EC 2.6.1.2): HT051_RS01580 (WP_174540405.1, 401 aa), HT051_RS06165 (WP_174541224.1, 400 aa), HT051_RS06585 (WP_174541300.1, 377 aa), HT051_RS08990 (WP_174541717.1, 410 aa), HT051_RS10365 (WP_246810251.1, 370 aa)
Not found in this genome: TyrB (COG1448)
